# AA54G00084 targets

Organism: Aethionema arabicum
Source: PlantRegMap
Method: promoter scan with the factor's binding motif, no further support

Genes with the motif in their promoter (811):
AA108G00011, AA76G00025, AA29G00273, AA60G00257, AA31G00027, AA31G00663, AA54G00407, AA64G00027, AA10G00119, AA30G00028, AA26G00081, AA54G00312, AA21G00264, AA33G00299, AA87G00319, AA29G00026, AA198G00033, AA87G00071, AA61G00086, AA116G00006, AA406G00005, AA61G00170, AA32G01170, AA61G00500, AA12G00003,
AA33G00192, AA40G00416, AA87G00300, AA32G00444, AA4G00300, AA10G00226, AA30G00231, AA83G00011, AA57G00333, AA32G00253, AA26G00172, AA87G00400, AA119G00018, AA4G00011, AA17G00134, AA13G00093, AA53G01241, AA22G00021, AA61G00085, AA118G00028, AA295G00001, AA31G00434, AA39G00560, AA53G00847, AA253G00004,
AA167G00008, AA31G00789, AA105G00039, AA8G00065, AA53G01222, AA31G00700, AA62G00015, AA65G00074, AA168G00019, AA6G00302, AA3G00184, AA638G00001, AA44G00427, AA39G00375, AA26G00562, AA21G00390, AA4G00180, AA132G00006, AA228G00016, AA46G00216, AA39G00032, AA7G00145, AA13G00105, AA53G01209, AA53G01221,
AA39G00494, AA8G00334, AA39G00554, AA8G00265, AA21G00351, AA10G00042, AA3G00056, AA32G00018, AA54G00003, AA39G00143, AA53G01071, AA27G00014, AA15G00069, AA1173G00002, AA11G00076, AA79G00032, AA32G00630, AA288G00007, AA102G00015, AA12G00063, AA7G00065, AA123G00070, AA87G00047, AA23G00028, AA746G00001,
AA61G00372, AA65G00257, AA54G00351, AA21G00036, AA53G00352, AA420G00004, AA44G00710, AA61G00078, AA61G00072, AA1165G00002, AA32G00916, AA9G00057, AA133G00008, AA53G00570, AA32G00797, AA4G00205, AA19G00282, AA578G00001, AA26G00358, AA102G00213, AA30G00133, AA272G00001, AA53G01353, AA57G00273, AA57G00306,
AA31G00322, AA17G00026, AA32G00201, AA60G00055, AA4G00161, AA105G00003, AA148G00002, AA9G00146, AA348G00002, AA27G00036, AA26G00376, AA9G00148, AA18G00144, AA430G00003, AA44G00300, AA29G00034, AA32G01232, AA18G00184, AA420G00003, AA93G00256, AA60G00291, AA13G00084, AA39G00101, AA53G00217, AA22G00060,
AA10G00315, AA16G00023, AA32G01179, AA96G00068, AA44G00428, AA198G00023, AA53G00940, AA255G00006, AA118G00026, AA93G00158, AA60G00042, AA281G00005, AA57G00065, AA102G00050, AA89G00058, AA32G00409, AA31G00487, AA10G00412, AA53G00767, AA21G00451, AA51G00036, AA37G00188, AA16G00108, AA55G00057, AA2G00181,
AA43G00100, AA53G00730, AA32G00479, AA1628G00001, AA3G00076, AA39G00385, AA3G00166, AA5G00198, AA16G00050, AA44G00017, AA554G00006, AA29G00193, AA53G01290, AA69G00026, AA31G00309, AA87G00186, AA19G00227, AA26G00804, AA31G00174, AA57G00385, AA102G00165, AA198G00022, AA53G00766, AA53G00835, AA12G00194,
AA10G00473, AA32G00984, AA4G00132, AA16G00075, AA61G00160, AA21G00183, AA16G00109, AA26G00494, AA18G00114, AA32G00938, AA33G00235, AA87G00403, AA246G00012, AA3G00077, AA44G00336, AA44G00567, AA53G00001, AA93G00193, AA124G00014, AA57G00085, AA805G00001, AA31G00093, AA39G00180, AA32G00558, AA151G00003,
AA18G00019, AA25G00075, AA32G00446, AA39G00158, AA61G00046, AA39G00317, AA88G00014, AA63G00027, AA168G00033, AA44G00668, AA40G00635, AA31G00883, AA37G00134, AA61G00050, AA10G00292, AA53G00004, AA31G00188, AA105G00015, AA455G00001, AA46G00034, AA814G00002, AA61G00629, AA57G00355, AA227G00003, AA305G00007,
AA53G00332, AA26G00359, AA351G00003, AA49G00019, AA15G00171, AA79G00046, AA60G00260, AA305G00005, AA57G00241, AA39G00530, AA15G00322, AA420G00005, AA9G00023, AA15G00059, AA72G00014, AA30G00020, AA11G00030, AA287G00003, AA54G00015, AA87G00094, AA816G00002, AA6G00304, AA12G00059, AA40G00286, AA10G00048,
AA61G00426, AA31G00216, AA60G00062, AA136G00002, AA53G00771, AA96G00117, AA60G00170, AA198G00025, AA6G00220, AA44G00712, AA31G00092, AA30G00285, AA4G00041, AA32G01027, AA2G00194, AA87G00312, AA60G00165, AA32G00744, AA32G00462, AA32G00129, AA31G00858, AA53G00555, AA31G00813, AA309G00004, AA39G00421,
AA347G00007, AA44G00149, AA31G00333, AA93G00250, AA26G00514, AA119G00014, AA96G00130, AA15G00100, AA26G00342, AA61G00089, AA12G00133, AA26G00614, AA1162G00001, AA53G00275, AA21G00444, AA32G01120, AA44G00648, AA30G00046, AA31G00511, AA16G00102, AA46G00204, AA39G00278, AA57G00208, AA39G00427, AA131G00012,
AA26G00173, AA49G00051, AA19G00292, AA24G00045, AA19G00191, AA31G00454, AA189G00002, AA420G00006, AA9G00093, AA31G00693, AA53G00285, AA1G00180, AA19G00062, AA44G00359, AA65G00307, AA118G00030, AA42G00050, AA40G00588, AA487G00002, AA61G00163, AA15G00142, AA19G00037, AA87G00313, AA39G00367, AA131G00072,
AA40G00228, AA32G00649, AA53G01224, AA87G00095, AA1G00128, AA606G00004, AA53G00395, AA89G00003, AA118G00014, AA27G00174, AA32G00935, AA21G00104, AA2G00183, AA21G00570, AA26G00379, AA54G00356, AA31G00308, AA39G00644, AA62G00018, AA87G00299, AA8G00212, AA41G00049, AA347G00006, AA57G00196, AA13G00005,
AA32G00379, AA5G00093, AA6G00125, AA31G00406, AA31G00122, AA32G00863, AA39G00190, AA19G00218, AA57G00500, AA39G00605, AA15G00144, AA61G00520, AA25G00002, AA81G00004, AA15G00166, AA221G00004, AA32G00982, AA33G00201, AA69G00011, AA44G00377, AA19G00174, AA33G00240, AA91G00005, AA61G00655, AA345G00004,
AA20G00102, AA43G00005, AA18G00020, AA14G00100, AA53G01010, AA104G00002, AA30G00249, AA121G00013, AA31G00664, AA61G00387, AA44G00166, AA53G00685, AA102G00342, AA118G00063, AA72G00028, AA13G00137, AA53G01385, AA15G00070, AA26G00007, AA32G00496, AA44G00360, AA53G00392, AA21G00559, AA127G00006, AA22G00062,
AA39G00195, AA4G00010, AA13G00136, AA65G00176, AA16G00065, AA33G00217, AA39G00044, AA3G00067, AA131G00062, AA18G00171, AA8G00052, AA93G00075, AA54G00348, AA9G00031, AA26G00815, AA108G00005, AA21G00292, AA13G00045, AA3G00262, AA6G00127, AA46G00047, AA31G00635, AA20G00025, AA237G00001, AA37G00157,
AA61G00176, AA16G00043, AA26G00089, AA134G00008, AA32G01144, AA39G00668, AA60G00105, AA31G00167, AA21G00293, AA60G00134, AA102G00139, AA43G00014, AA31G00215, AA44G00575, AA128G00005, AA17G00093, AA43G00123, AA2131G00001, AA39G00445, AA26G00115, AA43G00035, AA65G00050, AA16G00087, AA44G00198, AA25G00161,
AA329G00004, AA53G00717, AA1G00045, AA58G00001, AA3G00259, AA81G00056, AA37G00145, AA11G00144, AA40G00581, AA4G00118, AA33G00338, AA61G00390, AA87G00129, AA4G00105, AA14G00042, AA12G00218, AA40G00258, AA60G00096, AA188G00004, AA13G00065, AA200G00002, AA7G00020, AA31G00142, AA3G00003, AA32G00168,
AA87G00078, AA31G00448, AA26G00002, AA53G01138, AA2G00134, AA53G01340, AA39G00270, AA28G00026, AA102G00026, AA170G00003, AA116G00007, AA27G00195, AA16G00021, AA268G00004, AA8G00179, AA31G00860, AA87G00029, AA19G00314, AA53G00437, AA147G00001, AA39G00548, AA40G00165, AA54G00220, AA163G00007, AA320G00005,
AA68G00018, AA8G00011, AA39G00735, AA82G00013, AA40G00434, AA102G00105, AA32G01104, AA93G00192, AA1399G00002, AA9G00079, AA19G00129, AA9G00049, AA3G00073, AA53G00858, AA454G00003, AA10G00403, AA7G00070, AA35G00080, AA39G00077, AA53G00825, AA32G00834, AA53G00316, AA79G00012, AA2G00078, AA26G00108,
AA2G00036, AA44G00445, AA87G00100, AA53G01265, AA3G00263, AA61G00635, AA1938G00001, AA768G00001, AA6G00303, AA15G00194, AA26G00343, AA60G00019, AA30G00346, AA10G00367, AA110G00014, AA40G00225, AA30G00309, AA65G00152, AA60G00258, AA87G00335, AA61G00464, AA9G00109, AA19G00343, AA60G00014, AA31G00022,
AA91G00004, AA82G00020, AA39G00106, AA31G00425, AA10G00275, AA10G00464, AA61G00645, AA224G00007, AA52G00058, AA57G00445, AA44G00592, AA32G00002, AA40G00221, AA93G00058, AA31G00135, AA29G00183, AA4G00176, AA93G00177, AA11G00073, AA15G00188, AA57G00390, AA60G00006, AA8G00220, AA10G00202, AA53G00859,
AA93G00096, AA10G00023, AA53G00865, AA32G00221, AA93G00020, AA87G00344, AA20G00069, AA105G00014, AA33G00218, AA198G00029, AA118G00040, AA31G00872, AA4G00312, AA40G00049, AA25G00160, AA129G00015, AA102G00138, AA97G00023, AA31G00328, AA57G00037, AA44G00714, AA33G00053, AA71G00004, AA67G00037, AA48G00023,
AA93G00141, AA26G00763, AA29G00258, AA6G00258, AA87G00112, AA44G00274, AA87G00028, AA53G01027, AA49G00033, AA29G00192, AA32G00559, AA9G00130, AA26G00710, AA53G01097, AA30G00277, AA28G00002, AA32G00635, AA53G01223, AA39G00344, AA53G00459, AA60G00098, AA36G00033, AA69G00023, AA9G00105, AA31G00476,
AA10G00099, AA40G00417, AA93G00089, AA118G00008, AA26G00435, AA66G00022, AA39G00802, AA55G00060, AA10G00465, AA57G00152, AA14G00079, AA25G00045, AA53G00524, AA30G00310, AA5G00275, AA6G00259, AA586G00001, AA36G00056, AA102G00278, AA13G00044, AA205G00006, AA9G00032, AA39G00368, AA166G00012, AA61G00489,
AA61G00295, AA46G00182, AA26G00398, AA29G00328, AA25G00059, AA221G00007, AA19G00130, AA9G00188, AA54G00178, AA78G00002, AA32G00870, AA116G00014, AA40G00274, AA15G00126, AA397G00001, AA4G00232, AA65G00346, AA54G00103, AA57G00215, AA87G00288, AA32G00867, AA40G00080, AA40G00222, AA9G00194, AA33G00183,
AA9G00080, AA27G00015, AA24G00048, AA43G00081, AA44G00167, AA9G00106, AA40G00269, AA107G00003, AA27G00068, AA29G00251, AA54G00028, AA237G00004, AA31G00748, AA36G00034, AA12G00004, AA30G00339, AA39G00550, AA375G00001, AA157G00011, AA96G00090, AA31G00503, AA40G00631, AA79G00036, AA9G00205, AA53G00696,
AA7G00097, AA123G00083, AA26G00345, AA46G00215, AA30G00376, AA53G01390, AA198G00028, AA14G00088, AA123G00128, AA32G00252, AA60G00011, AA53G01074, AA183G00004, AA2G00212, AA39G00267, AA57G00187, AA9G00004, AA22G00112, AA39G00384, AA53G00261, AA28G00011, AA12G00174, AA119G00024, AA10G00011, AA31G00632,
AA41G00055, AA31G00510, AA44G00547, AA32G00368, AA20G00104, AA48G00022, AA23G00044, AA503G00003, AA59G00020, AA2G00090, AA21G00540, AA40G00586, AA21G00129, AA102G00225, AA16G00041, AA102G00014, AA26G00709, AA1237G00001, AA21G00252, AA54G00221, AA7G00005, AA4G00233, AA81G00057, AA21G00379, AA29G00113,
AA1455G00002, AA10G00017, AA76G00024, AA37G00148, AA2G00033, AA31G00229, AA78G00006, AA39G00555, AA26G00596, AA26G00816, AA26G00595, AA32G00617, AA15G00257, AA60G00079, AA39G00191, AA23G00051, AA7G00031, AA87G00334, AA40G00534, AA221G00006, AA21G00295, AA37G00178, AA53G00356, AA21G00483, AA93G00088,
AA25G00084, AA53G01213, AA39G00426, AA42G00009, AA57G00505, AA15G00039, AA154G00006, AA57G00114, AA57G00356, AA1538G00001, AA32G00010
